# Xylene degradation - Aciduricibacillus chroicocephali
KEGG pathway achp00622
Organism: Aciduricibacillus chroicocephali (Prokaryotes > Bacteria > Bacilli > Aciduricibacillus)
Derived from the reference map by orthology, which does not show that the pathway is active here.
Only part of this genome's gene assignments is listed here.
Class: Metabolism > Xenobiotics biodegradation and metabolism

## Reactions
* 4-Methylcatechol => 2-Hydroxy-5-methyl-cis,cis-muconic semialdehyde. 4-Methylcatechol + Oxygen <=> 2-Hydroxy-5-methyl-cis,cis-muconic semialdehyde (R05295, EC 1.13.11.2). Catalysed by catechol 2,3-dioxygenase: QR721_03820.
* 2,3-Dihydroxytoluene => 2-Hydroxy-6-keto-2,4-heptadienoate. 2,3-Dihydroxytoluene + Oxygen <=> 2-Hydroxy-6-keto-2,4-heptadienoate (R04089, EC 1.13.11.2). Catalysed by catechol 2,3-dioxygenase: QR721_03820.
